Reactions with no subsystem in Drosophila melanogaster (part 3 of 10)
Subsystem of BMID000000141998_fly (Mouse-GEM), a genome-scale metabolic model of Drosophila melanogaster. It holds 1254 reactions and 1776 genes.

reaction | equation | compartment | EC | gene rule | PMID
MNXR9151_i: 1 CoA + 1 2-amino-4-oxopentanoic acid zwitterion = 1 D-alanine zwitterion + 1 acetyl-CoA(4-) | CoA + 2-amino-4-oxopentanoic acid zwitterion <=> acetyl-CoA(4-) + D-alanine zwitterion | intracellular | 2.3.1.- | - | -
MNXR61852_i: 1 H(+) + 1 ADP + 1 phosphate + 1 malonyl-CoA = 1 acetyl-CoA(4-) + 1 ATP + 1 bicarbonate | H(+) + ADP + phosphate + malonyl-CoA <=> acetyl-CoA(4-) + ATP + bicarbonate | intracellular | 6.4.1.2 | MetaCyc_FBGN0033246_MONOMER_i or MetaCyc_FBGN0032285_MONOMER_i | -
MNXR61460_i: 1 H(+) + 1 NADH(2-) + 1 bicarbonate + 1 propanoyl-CoA = 1 CoA + 1 H2O + 1 2-methyl-3-oxopropanoate + 1 NAD(+) | H(+) + NADH(2-) + bicarbonate + propanoyl-CoA <=> H2O + NAD(+) + CoA + 2-methyl-3-oxopropanoate | intracellular | 1.2.1.27 | MetaCyc_FBGN0023537_MONOMER_i | -
MNXR23471_i: 1 H2O + 1 2,4-dihydroxy-5-methyl-6-oxohexa-2,4-dienoate = 1 H(+) + 1 pyruvate + 1 2-methyl-3-oxopropanoate | H2O + 2,4-dihydroxy-5-methyl-6-oxohexa-2,4-dienoate <=> H(+) + pyruvate + 2-methyl-3-oxopropanoate | intracellular | - | - | -
MNXR61491_i: 1 pyruvate + 1 (S)-methylmalonyl-CoA = 1 oxaloacetate + 1 propanoyl-CoA | pyruvate + (S)-methylmalonyl-CoA <=> oxaloacetate + propanoyl-CoA | intracellular | 2.1.3.1 | - | -
MNXR62002_i: 1 (R)-lactate + 1 propanoyl-CoA = 1 lactoyl-CoA(4-) + 1 propionate | (R)-lactate + propanoyl-CoA <=> propionate + lactoyl-CoA(4-) | intracellular | 2.8.3.- | - | -
MNXR63861_i: 1 propionate + 1 succinyl-CoA = 1 succinate(2-) + 1 propanoyl-CoA | propionate + succinyl-CoA <=> succinate(2-) + propanoyl-CoA | intracellular | 2.8.3.- | - | -
MNXR63654_i: 1 H(+) + 1 CoA + 1 ATP + 1 NADPH + 1 3-hydroxypropanoate = 1 diphosphate(3-) + 1 AMP + 1 H2O + 1 NADP(+) + 1 propanoyl-CoA | H(+) + NADPH + CoA + ATP + 3-hydroxypropanoate <=> H2O + NADP(+) + diphosphate(3-) + AMP + propanoyl-CoA | intracellular | - | - | -
MNXR63834_i: 1 CoA + 1 3Œ±,7Œ±-dihydroxy-24-oxo-5Œ≤-cholestanoyl CoA = 1 chenodeoxycholoyl-CoA + 1 propanoyl-CoA | CoA + 3Œ±,7Œ±-dihydroxy-24-oxo-5Œ≤-cholestanoyl CoA <=> chenodeoxycholoyl-CoA + propanoyl-CoA | intracellular | 2.3.1.176 | MetaCyc_FBGN0015808_MONOMER_i or MetaCyc_FBGN0032715_MONOMER_i | -
MNXR61996_i: 1 formate + 1 propanoyl-CoA = 1 CoA + 1 2-oxobutanoate | formate + propanoyl-CoA <=> CoA + 2-oxobutanoate | intracellular | 2.3.1.- | - | -
MNXR5580_i: 1 NH4(+) + 1 2-oxobutanoate = 1 L-homoserine zwitterion | NH4(+) + 2-oxobutanoate <=> L-homoserine zwitterion | intracellular | 4.4.1.1 | MetaCyc_FBGN0000566_MONOMER_i or MetaCyc_FBGN0032393_MONOMER_i | -
MNXR22517_i: 2 H(+) + 1 L-canaline = 1 NH4(+) + 1 L-homoserine zwitterion | 2 H(+) + L-canaline <=> NH4(+) + L-homoserine zwitterion | intracellular | - | - | -
MNXR22559_i: 1 H(+) + 1 H(+) + 1 NADPH + 1 L-canaline = 1 NH4(+) + 1 L-homoserine zwitterion + 1 NADP(+) | H(+) + NADPH + L-canaline <=> NADP(+) + NH4(+) + L-homoserine zwitterion | intracellular | 1.6.6.- | - | -
MNXR61980_i: 1 CoA + 1 O-succinyl-L-homoserinate(1-) = 1 L-homoserine zwitterion + 1 succinyl-CoA | CoA + O-succinyl-L-homoserinate(1-) <=> succinyl-CoA + L-homoserine zwitterion | intracellular | 2.3.1.46 | - | -
MNXR64196_i: 1 H2O + 1 (S)-2,3,4,5-tetrahydrodipicolinate(2-) + 1 succinyl-CoA = 1 CoA + 1 L-2-succinylamino-6-oxoheptanedioate(3-) | H2O + succinyl-CoA + (S)-2,3,4,5-tetrahydrodipicolinate(2-) <=> CoA + L-2-succinylamino-6-oxoheptanedioate(3-) | intracellular | 2.3.1.117 | - | -
MNXR63622_i: 1 acetate + 1 succinyl-CoA = 1 acetyl-CoA(4-) + 1 succinate(2-) | acetate + succinyl-CoA <=> acetyl-CoA(4-) + succinate(2-) | intracellular | - | - | -
MNXR61984_i: 1 H2O + 1 acetyl-CoA(4-) + 1 acetoacetyl-CoA = 1 H(+) + 1 CoA + 1 (3S)-3-hydroxy-3-methylglutaryl-CoA(5-) | H2O + acetyl-CoA(4-) + acetoacetyl-CoA => H(+) + CoA + (3S)-3-hydroxy-3-methylglutaryl-CoA(5-) | intracellular | 2.3.3.10 | MetaCyc_FBGN0010611_MONOMER_i | -
MNXR61850_i: 1 acetoacetate + 1 acetyl-CoA(4-) = 1 acetate + 1 acetoacetyl-CoA | acetyl-CoA(4-) + acetoacetate <=> acetate + acetoacetyl-CoA | intracellular | 2.8.3.- | - | -
MNXR61623_i: 1 acetoacetate + 1 butanoyl-CoA = 1 butyrate + 1 acetoacetyl-CoA | butanoyl-CoA + acetoacetate <=> acetoacetyl-CoA + butyrate | intracellular | 2.8.3.9 | - | -
MNXR64155_i: 1 acetoacetate + 1 succinyl-CoA = 1 succinate(2-) + 1 acetoacetyl-CoA | acetoacetate + succinyl-CoA <=> succinate(2-) + acetoacetyl-CoA | intracellular | 2.8.3.5 | MetaCyc_FBGN0035298_MONOMER_i | -
MNXR61851_i: 1 CoA + 1 acetoacetyl-CoA = 2 acetyl-CoA(4-) | CoA + acetoacetyl-CoA <=> 2 acetyl-CoA(4-) | intracellular | 2.3.1.9 | MetaCyc_FBGN0029969_MONOMER_i or MetaCyc_FBGN0035203_MONOMER_i | -
MNXR37748_i: 1 H2O + 1 acetyl-CoA(4-) + 1 trans-homoaconitate = 1 H(+) + 1 CoA + 1 pentane-1,3,4,5-tetracarboxylate | H2O + acetyl-CoA(4-) + trans-homoaconitate <=> H(+) + CoA + pentane-1,3,4,5-tetracarboxylate | intracellular | - | - | -
MNXR23066_i: 2 H(+) + 1 pentane-1,3,4,5-tetracarboxylate + 1 CO(2) = 1 hexane-6-keto-1,3,4,6-tetracarboxylate + 1 H2O | 2 H(+) + CO(2) + pentane-1,3,4,5-tetracarboxylate <=> H2O + hexane-6-keto-1,3,4,6-tetracarboxylate | intracellular | - | - | -
MNXR23067_i: 2 H(+) + 1 hexane-6-keto-1,3,4,6-tetracarboxylate = 1 hexane-6-ol-1,3,4,6-tetracarboxylate | 2 H(+) + hexane-6-keto-1,3,4,6-tetracarboxylate <=> hexane-6-ol-1,3,4,6-tetracarboxylate | intracellular | - | - | -
MNXR23068_i: 2 H(+) + 1 hexane-6-ol-1,3,4,6-tetracarboxylate = 1 hexane-1,3,4,6-tetracarboxylate + 1 H2O | 2 H(+) + hexane-6-ol-1,3,4,6-tetracarboxylate <=> H2O + hexane-1,3,4,6-tetracarboxylate | intracellular | - | - | -
MNXR23074_i: 1 methanofuranate(4-) + 1 H2O = 1 4-[N-Œ≥-L-glutamyl-Œ≥-L-glutamyl-)-p-(Œ≤-aminoethyl)phenoxy-methyl]-2-(aminomethyl)furan + 1 hexane-1,3,4,6-tetracarboxylate | H2O + methanofuranate(4-) <=> hexane-1,3,4,6-tetracarboxylate + 4-[N-Œ≥-L-glutamyl-Œ≥-L-glutamyl-)-p-(Œ≤-aminoethyl)phenoxy-methyl]-2-(aminomethyl)furan | intracellular | - | - | -
MNXR37751_i: 1 4-[N-Œ≥-L-glutamyl-)-p-(Œ≤-aminoethyl)phenoxy-methyl]-2-(aminomethyl)furan + 1 L-glutamate = 1 4-[N-Œ≥-L-glutamyl-Œ≥-L-glutamyl-)-p-(Œ≤-aminoethyl)phenoxy-methyl]-2-(aminomethyl)furan + 1 H2O | L-glutamate + 4-[N-Œ≥-L-glutamyl-)-p-(Œ≤-aminoethyl)phenoxy-methyl]-2-(aminomethyl)furan <=> H2O + 4-[N-Œ≥-L-glutamyl-Œ≥-L-glutamyl-)-p-(Œ≤-aminoethyl)phenoxy-methyl]-2-(aminomethyl)furan | intracellular | - | - | -
MNXR20687_i: 1 acetoacetate + 1 L-3-aminobutanoyl-CoA(3-) = 1 acetyl-CoA(4-) + 1 (5S)-5-amino-3-oxohexanoic acid zwitterion | acetoacetate + L-3-aminobutanoyl-CoA(3-) <=> acetyl-CoA(4-) + (5S)-5-amino-3-oxohexanoic acid zwitterion | intracellular | - | - | -
MNXR62028_i: 1 CoA + 1 2-methylacetoacetyl-CoA(4-) = 1 acetyl-CoA(4-) + 1 propanoyl-CoA | CoA + 2-methylacetoacetyl-CoA(4-) <=> acetyl-CoA(4-) + propanoyl-CoA | intracellular | 2.3.1.9 | MetaCyc_FBGN0029969_MONOMER_i or MetaCyc_FBGN0035203_MONOMER_i | -
RXN-9950 | CoA + 3alpha,7alpha,12alpha-trihydroxy-24-oxo-5beta-cholestan-26-oyl-CoA(4-) <=> 4 H(+) + choloyl-CoA + propanoyl-CoA | intracellular | - | MetaCyc_FBGN0015808_MONOMER_i or MetaCyc_FBGN0032715_MONOMER_i | -
MNXR62077_i: 1 diphosphate(3-) + 1 AMP + 1 propanoyl-CoA = 1 CoA + 1 ATP + 1 propionate | diphosphate(3-) + AMP + propanoyl-CoA <=> CoA + ATP + propionate | intracellular | 6.2.1.17 | - | -
MNXR63690_i: 1 H(+) + 1 NADPH + 1 acryloyl-CoA(4-) = 1 NADP(+) + 1 propanoyl-CoA | H(+) + NADPH + acryloyl-CoA(4-) <=> NADP(+) + propanoyl-CoA | intracellular | 1.3.1.84 | - | -
ALPHA-KETOBUTYRATE-DEHYDROG-RXN | NAD(+) + CoA + 2-oxobutanoate <=> NADH(2-) + CO(2) + propanoyl-CoA | intracellular | - | - | -
MNXR62076_i: 1 an oxidized electron-transfer flavoprotein + 1 propanoyl-CoA = 1 a reduced electron-transfer flavoprotein + 1 acryloyl-CoA(4-) | propanoyl-CoA + an oxidized electron-transfer flavoprotein <=> a reduced electron-transfer flavoprotein + acryloyl-CoA(4-) | intracellular | 1.3.8.- | MetaCyc_FBGN0029924_MONOMER_i or MetaCyc_FBGN0037999_MONOMER_i or MetaCyc_FBGN0038742_MONOMER_i or MetaCyc_FBGN0035811_MONOMER_i or MetaCyc_FBGN0027572_MONOMER_i or MetaCyc_FBGN0034628_MONOMER_i or MetaCyc_FBGN0034629_MONOMER_i or MetaCyc_FBGN0031813_MONOMER_i or MetaCyc_FBGN0032775_MONOMER_i | -
MNXR62009_i: 1 an oxidized electron-transfer flavoprotein + 1 a long-chain 2,3,4-saturated fatty acyl CoA = 1 a long-chain trans-2,3-dehydroacyl-CoA + 1 a reduced electron-transfer flavoprotein | an oxidized electron-transfer flavoprotein + a long-chain 2,3,4-saturated fatty acyl CoA <=> a reduced electron-transfer flavoprotein + a long-chain trans-2,3-dehydroacyl-CoA | intracellular | 1.3.8.8 | MetaCyc_FBGN0086712_MONOMER_i | -
MNXR20309_i: 1 H2O + 1 an oxidized electron-transfer flavoprotein + 1 N,N-dimethylglycine zwitterion = 1 a reduced electron-transfer flavoprotein + 1 sarcosine + 1 formaldehyde | H2O + N,N-dimethylglycine zwitterion + an oxidized electron-transfer flavoprotein <=> sarcosine + a reduced electron-transfer flavoprotein + formaldehyde | intracellular | 1.5.8.4 | - | -
MNXR24757_i: 1 H2O + 1 an oxidized electron-transfer flavoprotein + 1 sarcosine = 1 a reduced electron-transfer flavoprotein + 1 glycine + 1 formaldehyde | H2O + sarcosine + an oxidized electron-transfer flavoprotein <=> glycine + a reduced electron-transfer flavoprotein + formaldehyde | intracellular | 1.5.8.3 | MetaCyc_FBGN0034276_MONOMER_i | -
MNXR23384_i: 2 an oxidized electron-transfer flavoprotein + 1 (R)-2-benzylsuccinyl-CoA(5-) = 2 a reduced electron-transfer flavoprotein + 1 (E)-2-benzylidenesuccinyl-CoA(5-) | 2 an oxidized electron-transfer flavoprotein + (R)-2-benzylsuccinyl-CoA(5-) <=> 2 a reduced electron-transfer flavoprotein + (E)-2-benzylidenesuccinyl-CoA(5-) | intracellular | 1.3.8.3 | - | -
MNXR63858_i: 1 an oxidized electron-transfer flavoprotein + 1 isovaleryl-CoA = 1 a reduced electron-transfer flavoprotein + 1 3-methylcrotonyl-CoA | an oxidized electron-transfer flavoprotein + isovaleryl-CoA <=> a reduced electron-transfer flavoprotein + 3-methylcrotonyl-CoA | intracellular | 1.3.8.4 | MetaCyc_FBGN0035911_MONOMER_i | -
MNXR20180_i: 1 crotonoyl-CoA(4-) + 1 a reduced electron-transfer flavoprotein = 1 an oxidized electron-transfer flavoprotein + 1 butanoyl-CoA | crotonoyl-CoA(4-) + a reduced electron-transfer flavoprotein <=> butanoyl-CoA + an oxidized electron-transfer flavoprotein | intracellular | 1.3.8.1 | MetaCyc_FBGN0038743_MONOMER_i | -
MNXR20413_i: 1 an oxidized electron-transfer flavoprotein + 1 glutaryl-CoA(5-) = 1 a reduced electron-transfer flavoprotein + 1 trans-glutaconyl-CoA | glutaryl-CoA(5-) + an oxidized electron-transfer flavoprotein => a reduced electron-transfer flavoprotein + trans-glutaconyl-CoA | intracellular | 1.3.8.- | - | -
MNXR20414_i: 1 CO(2) + 1 crotonoyl-CoA(4-) + 1 a reduced electron-transfer flavoprotein = 1 an oxidized electron-transfer flavoprotein + 1 glutaryl-CoA(5-) | CO(2) + crotonoyl-CoA(4-) + a reduced electron-transfer flavoprotein <=> glutaryl-CoA(5-) + an oxidized electron-transfer flavoprotein | intracellular | 1.3.8.6 | MetaCyc_FBGN0031824_MONOMER_i | -
MNXR61857_i: 1 an oxidized electron-transfer flavoprotein + 1 a 2,3,4-saturated fatty acyl CoA = 1 a reduced electron-transfer flavoprotein + 1 a trans-2-enoyl-CoA | a 2,3,4-saturated fatty acyl CoA + an oxidized electron-transfer flavoprotein => a reduced electron-transfer flavoprotein + a trans-2-enoyl-CoA | intracellular | 1.3.8.- | MetaCyc_FBGN0029924_MONOMER_i or MetaCyc_FBGN0037999_MONOMER_i or MetaCyc_FBGN0038742_MONOMER_i or MetaCyc_FBGN0035811_MONOMER_i or MetaCyc_FBGN0027572_MONOMER_i or MetaCyc_FBGN0034628_MONOMER_i or MetaCyc_FBGN0034629_MONOMER_i or MetaCyc_FBGN0031813_MONOMER_i or MetaCyc_FBGN0032775_MONOMER_i | -
MNXR20333_i: 1 H2O + 1 a trans-2-enoyl-CoA = 1 a (3S)-3-hydroxyacyl-CoA | H2O + a trans-2-enoyl-CoA => a (3S)-3-hydroxyacyl-CoA | intracellular | 4.2.1.17, 4.2.1.74 | MetaCyc_FBGN0028479_MONOMER_i or MetaCyc_FBGN0033761_MONOMER_i or MetaCyc_FBGN0033879_MONOMER_i or MetaCyc_FBGN0034191_MONOMER_i | -
MNXR64209_i: 1 H(+) + 1 a trans-2-enoyl-CoA + 1 NADPH = 1 NADP(+) + 1 a 2,3,4-saturated fatty acyl CoA | H(+) + NADPH + a trans-2-enoyl-CoA <=> NADP(+) + a 2,3,4-saturated fatty acyl CoA | intracellular | 1.3.1.38 | MetaCyc_FBGN0033883_MONOMER_i | -
MNXR61858_i: 1 diphosphate(3-) + 1 AMP + 1 a 2,3,4-saturated fatty acyl CoA = 1 CoA + 1 ATP + 1 a 2,3,4-saturated fatty acid | diphosphate(3-) + AMP + a 2,3,4-saturated fatty acyl CoA => CoA + ATP + a 2,3,4-saturated fatty acid | intracellular | 6.2.1.3 | MetaCyc_FBGN0027601_MONOMER_i or MetaCyc_FBGN0029945_MONOMER_i or MetaCyc_FBGN0039156_MONOMER_i or MetaCyc_FBGN0036821_MONOMER_i or MetaCyc_FBGN0010609_MONOMER_i or MetaCyc_FBGN0027348_MONOMER_i or MetaCyc_FBGN0028519_MONOMER_i or MetaCyc_FBGN0031703_MONOMER_i | -
MNXR63218_i: 1 dioxygen + 1 a 2,3,4-saturated fatty acid = 1 a 2(R)-hydroperoxy fatty acid | dioxygen + a 2,3,4-saturated fatty acid => a 2(R)-hydroperoxy fatty acid | intracellular | 1.13.11.- | - | -
MNXR63219_i: 1 H(+) + 1 a 2(R)-hydroperoxy fatty acid = 1 CO(2) + 1 H2O + 1 fatty aldehyde | H(+) + a 2(R)-hydroperoxy fatty acid => H2O + CO(2) + fatty aldehyde | intracellular | - | - | -
MNXR63220_i: 1 H2O + 1 fatty aldehyde + 1 NAD(+) = 1 H(+) + 1 NADH(2-) + 1 fatty acid anion | H2O + NAD(+) + fatty aldehyde => H(+) + NADH(2-) + fatty acid anion | intracellular | 1.2.1.3 | MetaCyc_FBGN0051075_MONOMER_i or MetaCyc_FBGN0036857_MONOMER_i or MetaCyc_FBGN0012036_MONOMER_i | -
MNXR61872_i: 1 H2O + 1 an N-acylated aliphatic-L-amino acid = 1 fatty acid anion + 1 an aliphatic L-amino acid | H2O + an N-acylated aliphatic-L-amino acid <=> fatty acid anion + an aliphatic L-amino acid | intracellular | 3.5.1.14 | MetaCyc_FBGN0037818_MONOMER_i or MetaCyc_FBGN0039049_MONOMER_i or MetaCyc_FBGN0039050_MONOMER_i or MetaCyc_FBGN0039051_MONOMER_i or MetaCyc_FBGN0039052_MONOMER_i or MetaCyc_FBGN0039053_MONOMER_i or MetaCyc_FBGN0040282_MONOMER_i | -
MNXR61866_i: 1 fatty acid anion + 1 1-alkyl-glycerone 3-phosphate = 1 1-acylglycerone 3-phosphate + 1 fatty alcohol | fatty acid anion + 1-alkyl-glycerone 3-phosphate <=> 1-acylglycerone 3-phosphate + fatty alcohol | intracellular | 2.5.1.26 | MetaCyc_FBGN0033983_MONOMER_i | -
MNXR63234_i: 1 A = 1 fatty alcohol | A <=> fatty alcohol | intracellular | - | - | -
MNXR61356_i: 2 H(+) + 1 acyl-CoA + 2 NADPH = 1 CoA + 2 NADP(+) + 1 fatty alcohol | 2 H(+) + 2 NADPH + acyl-CoA <=> 2 NADP(+) + CoA + fatty alcohol | intracellular | 1.2.1.84 | - | -
MNXR63235_i: 1 dioxygen + 1 fatty alcohol = 1 hydrogen peroxide + 1 fatty aldehyde | dioxygen + fatty alcohol <=> hydrogen peroxide + fatty aldehyde | intracellular | - | - | -
MNXR56303_i: 1 H2O + 1 4Œ±-carboxy-4Œ≤-methyl-5Œ±-cholesta-8,24-dien-3Œ≤-ol + 1 NADP(+) = 1 dioxygen + 1 NADPH + 1 4Œ±-formyl-4Œ≤-methyl-5Œ±-cholesta-8,24-dien-3Œ≤-ol | H2O + NADP(+) + 4Œ±-carboxy-4Œ≤-methyl-5Œ±-cholesta-8,24-dien-3Œ≤-ol => NADPH + dioxygen + 4Œ±-formyl-4Œ≤-methyl-5Œ±-cholesta-8,24-dien-3Œ≤-ol | intracellular | - | MetaCyc_FBGN0030485_MONOMER_i or MetaCyc_FBGN0030509_MONOMER_i | -
MNXR5980_i: 2 H2O + 1 NADP(+) + 1 4Œ±-formyl-4Œ≤-methyl-5Œ±-cholesta-8,24-dien-3Œ≤-ol = 1 H(+) + 1 dioxygen + 1 NADPH + 1 4Œ±-hydroxymethyl-4Œ≤-methyl-5Œ±-cholesta-8,24-dien-3Œ≤-ol | 2 H2O + NADP(+) + 4Œ±-formyl-4Œ≤-methyl-5Œ±-cholesta-8,24-dien-3Œ≤-ol => H(+) + NADPH + dioxygen + 4Œ±-hydroxymethyl-4Œ≤-methyl-5Œ±-cholesta-8,24-dien-3Œ≤-ol | intracellular | - | MetaCyc_FBGN0030485_MONOMER_i or MetaCyc_FBGN0030509_MONOMER_i | -
MNXR6064_i: 1 H2O + 1 NADP(+) + 1 4Œ±-hydroxymethyl-4Œ≤-methyl-5Œ±-cholesta-8,24-dien-3Œ≤-ol = 1 H(+) + 1 dioxygen + 1 NADPH + 1 14-demethyllanosterol | H2O + NADP(+) + 4Œ±-hydroxymethyl-4Œ≤-methyl-5Œ±-cholesta-8,24-dien-3Œ≤-ol => H(+) + NADPH + dioxygen + 14-demethyllanosterol | intracellular | 1.14.13.72 | MetaCyc_FBGN0030485_MONOMER_i or MetaCyc_FBGN0030509_MONOMER_i | -
MNXR26753_i: 2 plastoquinol-9 + 1 dioxygen = 2 plastoquinone-9 + 2 H2O + 4 hnu | dioxygen + 2 plastoquinol-9 <=> 2 H2O + 2 plastoquinone-9 + 4 hnu | intracellular | 1.10.3.9 | - | -
MNXR61180_i: 1 reduced ferredoxin + 1 an oxidized plastocyanin = 1 oxidized ferredoxin + 1 hnu + 1 a reduced plastocyanin | reduced ferredoxin + an oxidized plastocyanin <=> oxidized ferredoxin + hnu + a reduced plastocyanin | intracellular | 1.97.1.12 | - | -
MNXR63418_i: 1 reduced ferredoxin + 1 dioxygen + 1 a stearoyl-[acp] = 1 oxidized ferredoxin + 2 H2O + 1 an oleoyl-[acp] | dioxygen + reduced ferredoxin + a stearoyl-[acp] <=> 2 H2O + oxidized ferredoxin + an oleoyl-[acp] | intracellular | 1.14.19.2 | - | -
MNXR2293_i: 1 H(+) + 2 reduced ferredoxin + 1 NADP(+) = 2 oxidized ferredoxin + 1 NADPH | H(+) + NADP(+) + 2 reduced ferredoxin <=> NADPH + 2 oxidized ferredoxin | intracellular | 1.18.1.2 | MetaCyc_FBGN0032754_MONOMER_i or MetaCyc_FBGN0015582_MONOMER_i | -
MNXR57132_i: 1 H(+) + 1 CO(2) + 1 reduced ferredoxin = 1 oxidized ferredoxin + 1 H2O + 1 carbon monoxide | H(+) + CO(2) + reduced ferredoxin <=> H2O + oxidized ferredoxin + carbon monoxide | intracellular | 1.2.7.4 | - | -
MNXR57577_i: 3 H(+) + 1 5'-deoxyadenosine + 1 formate + 1 L-methionine zwitterion + 1 4-amino-2-methyl-5-phosphonatomethylpyrimidine(2-) + 1 carbon monoxide = 1 S-adenosyl-L-methionine + 1 5-amino-1-(5-phosphonato-D-ribosyl)imidazol-3-ium | 3 H(+) + L-methionine zwitterion + formate + 5'-deoxyadenosine + 4-amino-2-methyl-5-phosphonatomethylpyrimidine(2-) + carbon monoxide <=> S-adenosyl-L-methionine + 5-amino-1-(5-phosphonato-D-ribosyl)imidazol-3-ium | intracellular | 4.1.99.17 | - | -
MNXR23725_i: 1 H(+) + 1 S-adenosyl-L-homocysteine + 1 ubiquinol-10 = 1 S-adenosyl-L-methionine + 1 3-demethylubiquinol-10 | H(+) + S-adenosyl-L-homocysteine + ubiquinol-10 <=> S-adenosyl-L-methionine + 3-demethylubiquinol-10 | intracellular | 2.1.1.64 | - | -
MNXR63717_i: 1 H2O + 1 3-demethylubiquinol-10 + 1 an oxidized electron acceptor = 1 AH2 + 1 dioxygen + 1 2-decaprenyl-6-methoxy-3-methylhydroquinone | H2O + an oxidized electron acceptor + 3-demethylubiquinol-10 <=> AH2 + dioxygen + 2-decaprenyl-6-methoxy-3-methylhydroquinone | intracellular | 1.14.-.- | - | -
MNXR64100_i: 1 H2O + 1 3-demethylubiquinol-6 + 1 an oxidized electron acceptor = 1 AH2 + 1 dioxygen + 1 6-methoxy-3-methyl-2-all-trans-polyprenyl-1,4-benzoquinol | H2O + an oxidized electron acceptor + 3-demethylubiquinol-6 <=> AH2 + dioxygen + 6-methoxy-3-methyl-2-all-trans-polyprenyl-1,4-benzoquinol | intracellular | 1.14.-.- | - | -
MNXR63728_i: 1 AH2 + 1 Ubiquinone-10 = 1 an oxidized electron acceptor + 1 ubiquinol-10 | AH2 + Ubiquinone-10 <=> an oxidized electron acceptor + ubiquinol-10 | intracellular | - | - | -
MNXR62066_i: 1 H(+) + 1 CoA + 1 phenylglyoxylate + 1 an oxidized electron acceptor = 1 CO(2) + 1 AH2 + 1 benzoyl-CoA | H(+) + CoA + an oxidized electron acceptor + phenylglyoxylate <=> CO(2) + AH2 + benzoyl-CoA | intracellular | 1.2.-.- | - | -
MNXR63675_i: 1 CoA + 1 benzoylsuccinyl-CoA = 1 benzoyl-CoA + 1 succinyl-CoA | CoA + benzoylsuccinyl-CoA <=> benzoyl-CoA + succinyl-CoA | intracellular | - | - | -
MNXR63636_i: 1 H(+) + 1 NADPH + 1 succinyl-CoA = 1 CoA + 1 4-oxobutanoate + 1 NADP(+) | H(+) + NADPH + succinyl-CoA <=> NADP(+) + CoA + 4-oxobutanoate | intracellular | 1.2.1.76 | - | -
MNXR56352_i: 1 H2O + 1 NADP(+) + 1 4-carboxyzymosterol = 1 dioxygen + 1 NADPH + 1 zymosterol intermediate 1b | H2O + NADP(+) + 4-carboxyzymosterol => NADPH + dioxygen + zymosterol intermediate 1b | intracellular | - | MetaCyc_FBGN0030485_MONOMER_i or MetaCyc_FBGN0030509_MONOMER_i | -
MNXR56355_i: 2 H2O + 1 NADP(+) + 1 zymosterol intermediate 1b = 1 H(+) + 1 dioxygen + 1 NADPH + 1 zymosterol intermediate 1a | 2 H2O + NADP(+) + zymosterol intermediate 1b => H(+) + NADPH + dioxygen + zymosterol intermediate 1a | intracellular | - | MetaCyc_FBGN0030485_MONOMER_i or MetaCyc_FBGN0030509_MONOMER_i | -
MNXR56227_i: 1 H2O + 1 NADP(+) + 1 zymosterol intermediate 1a = 1 H(+) + 1 4alpha-methylzymosterol + 1 dioxygen + 1 NADPH | H2O + NADP(+) + zymosterol intermediate 1a => H(+) + NADPH + dioxygen + 4alpha-methylzymosterol | intracellular | - | MetaCyc_FBGN0030485_MONOMER_i or MetaCyc_FBGN0030509_MONOMER_i | -
MNXR22942_i: 2 H(+) + 1 dioxygen + 1 diprenylphlorisobutyrophenone = 1 cohumulone + 1 H2O | 2 H(+) + dioxygen + diprenylphlorisobutyrophenone <=> H2O + cohumulone | intracellular | - | - | -
MNXR4028_i: 1 H(+) + 1 5beta-cholestane-3alpha,7alpha,26-triol + 1 dioxygen + 1 NADPH = 1 3alpha,7alpha-dihydroxy-5beta-cholestan-26-al + 2 H2O + 1 NADP(+) | H(+) + NADPH + dioxygen + 5beta-cholestane-3alpha,7alpha,26-triol <=> 2 H2O + NADP(+) + 3alpha,7alpha-dihydroxy-5beta-cholestan-26-al | intracellular | 1.14.13.15 | - | -
MNXR22882_i: 1 H(+) + 1 dioxygen + 1 NADPH + 1 4-coumaroyl-4'-hydroxyphenyllactate = 1 4-coumaroyl-3',4'-dihydroxyphenyllactate + 1 H2O + 1 NADP(+) | H(+) + NADPH + dioxygen + 4-coumaroyl-4'-hydroxyphenyllactate <=> H2O + NADP(+) + 4-coumaroyl-3',4'-dihydroxyphenyllactate | intracellular | - | - | -
MNXR63358_i: 1 H2O + 1 (R)-rosmarinate + 1 NADP(+) = 1 H(+) + 1 4-coumaroyl-3',4'-dihydroxyphenyllactate + 1 dioxygen + 1 NADPH | H2O + NADP(+) + (R)-rosmarinate <=> H(+) + NADPH + dioxygen + 4-coumaroyl-3',4'-dihydroxyphenyllactate | intracellular | - | - | -
RXN-9259 | 3 dioxygen + protoporphyrinogen(2-) <=> 6 H2O + Protoporphyrin | intracellular | - | MetaCyc_FBGN0020018_MONOMER_i or MetaCyc_FBGN0031817_MONOMER_i | -
MNXR63934_i: 1 protoporphyrinogen(2-) + 3 a menaquinone = 3 a menaquinol + 1 Protoporphyrin | protoporphyrinogen(2-) + 3 a menaquinone <=> Protoporphyrin + 3 a menaquinol | intracellular | 1.3.5.3 | - | -
MNXR52452_i: 1 a menaquinol + 1 oxaloacetate = 1 a menaquinone + 1 (S)-malate | oxaloacetate + a menaquinol <=> (S)-malate + a menaquinone | intracellular | 1.1.5.4 | - | -
MNXR52112_i: 1 succinate(2-) + 1 a menaquinone = 1 a menaquinol + 1 fumarate(2-) | succinate(2-) + a menaquinone => fumarate(2-) + a menaquinol | intracellular | 1.3.5.4 | - | -
MNXR22505_i: 1 L-canavanine + 1 fumarate(2-) = 1 canavaninosuccinate | fumarate(2-) + L-canavanine <=> canavaninosuccinate | intracellular | 4.3.2.1 | MetaCyc_FBGN0032076_MONOMER_i | -
MNXR20784_i: 1 H(+) + 1 canavaninosuccinate + 1 diphosphate(3-) + 1 AMP = 1 O-ureidohomoserine + 1 ATP + 1 L-aspartate(1-) | H(+) + diphosphate(3-) + AMP + canavaninosuccinate <=> ATP + L-aspartate(1-) + O-ureidohomoserine | intracellular | 6.3.4.5 | MetaCyc_FBGN0026565_MONOMER_i | -
MNXR23556_i: 1 carbamoyl phosphate(2-) + 1 L-canaline = 1 O-ureidohomoserine + 1 phosphate | carbamoyl phosphate(2-) + L-canaline <=> phosphate + O-ureidohomoserine | intracellular | 2.1.3.- | - | -
MNXR63288_i: 2 H(+) + 1 NADPH + 1 (S)-malate = 1 D,L-malic semialdehyde + 1 H2O + 1 NADP(+) | 2 H(+) + NADPH + (S)-malate <=> H2O + NADP(+) + D,L-malic semialdehyde | intracellular | 1.2.1.5 | MetaCyc_FBGN0010548_MONOMER_i | -
MNXR63285_i: 1 H(+) + 1 dioxygen + 1 NADPH + 1 carnitine = 1 D,L-malic semialdehyde + 1 H2O + 1 trimethylamine + 1 NADP(+) | H(+) + NADPH + dioxygen + carnitine <=> H2O + NADP(+) + D,L-malic semialdehyde + trimethylamine | intracellular | - | - | -
MNXR24664_i: 1 dioxygen + 1 NADPH + 1 14-oxolanosterol = 1 4,4-dimethyl-5alpha-cholesta-8,14,24-trien-3beta-ol + 1 H2O + 1 formate + 1 NADP(+) | NADPH + dioxygen + 14-oxolanosterol <=> H2O + NADP(+) + formate + 4,4-dimethyl-5alpha-cholesta-8,14,24-trien-3beta-ol | intracellular | - | - | -
MNXR7342_i: 1 H2O + 1 formyl-L-methionyl peptide = 1 H(+) + 1 formate + 1 methionyl peptide | H2O + formyl-L-methionyl peptide <=> H(+) + formate + methionyl peptide | intracellular | 3.5.1.88 | MetaCyc_FBGN0051278_MONOMER_i or MetaCyc_FBGN0051373_MONOMER_i | -
MNXR24631_i: 1 H2O + 1 formate + 1 NADP(+) + 1 4,4-dimethyl-5-Œ±-cholesta-8,14-dien-3-Œ≤-ol = 1 4,4-dimethyl-14Œ±-formyl-5Œ±-cholesta-8-en-3Œ≤-ol + 1 dioxygen + 1 NADPH | H2O + NADP(+) + formate + 4,4-dimethyl-5-Œ±-cholesta-8,14-dien-3-Œ≤-ol <=> NADPH + dioxygen + 4,4-dimethyl-14Œ±-formyl-5Œ±-cholesta-8-en-3Œ≤-ol | intracellular | - | - | -
MNXR24630_i: 1 H(+) + 1 4,4-dimethyl-14Œ±-hydroxymethyl-5Œ±-cholesta-8-en-3Œ≤-ol + 1 dioxygen + 1 NADPH = 1 4,4-dimethyl-14Œ±-formyl-5Œ±-cholesta-8-en-3Œ≤-ol + 2 H2O + 1 NADP(+) | H(+) + NADPH + dioxygen + 4,4-dimethyl-14Œ±-hydroxymethyl-5Œ±-cholesta-8-en-3Œ≤-ol <=> 2 H2O + NADP(+) + 4,4-dimethyl-14Œ±-formyl-5Œ±-cholesta-8-en-3Œ≤-ol | intracellular | - | - | -
MNXR64112_i: 1 H(+) + 1 NADPH + 1 lanosterol = 1 24,25-dihydrolanosterol + 1 NADP(+) | H(+) + NADPH + lanosterol <=> NADP(+) + 24,25-dihydrolanosterol | intracellular | 1.3.1.72 | - | -
MNXR24629_i: 1 H(+) + 1 dioxygen + 1 24,25-dihydrolanosterol + 1 NADPH = 1 4,4-dimethyl-14Œ±-hydroxymethyl-5Œ±-cholesta-8-en-3Œ≤-ol + 1 H2O + 1 NADP(+) | H(+) + NADPH + dioxygen + 24,25-dihydrolanosterol <=> H2O + NADP(+) + 4,4-dimethyl-14Œ±-hydroxymethyl-5Œ±-cholesta-8-en-3Œ≤-ol | intracellular | - | - | -
MNXR64118_i: 1 H(+) + 1 dioxygen + 1 4,4-dimethyl-5Œ±-cholesta-8-en-3-Œ≤-ol + 1 NADPH = 1 4Œ±-hydroxymethyl-4Œ≤-methyl-5Œ±-cholesta-8-en-3Œ≤-ol + 1 H2O + 1 NADP(+) | H(+) + NADPH + dioxygen + 4,4-dimethyl-5Œ±-cholesta-8-en-3-Œ≤-ol <=> H2O + NADP(+) + 4Œ±-hydroxymethyl-4Œ≤-methyl-5Œ±-cholesta-8-en-3Œ≤-ol | intracellular | - | MetaCyc_FBGN0030485_MONOMER_i or MetaCyc_FBGN0030509_MONOMER_i | -
MNXR64119_i: 1 H(+) + 1 4Œ±-hydroxymethyl-4Œ≤-methyl-5Œ±-cholesta-8-en-3Œ≤-ol + 1 dioxygen + 1 NADPH = 1 4Œ±-formyl-4Œ≤-methyl-5Œ±-cholesta-8-en-3Œ≤-ol + 2 H2O + 1 NADP(+) | H(+) + NADPH + dioxygen + 4Œ±-hydroxymethyl-4Œ≤-methyl-5Œ±-cholesta-8-en-3Œ≤-ol <=> 2 H2O + NADP(+) + 4Œ±-formyl-4Œ≤-methyl-5Œ±-cholesta-8-en-3Œ≤-ol | intracellular | - | MetaCyc_FBGN0030485_MONOMER_i or MetaCyc_FBGN0030509_MONOMER_i | -
MNXR64128_i: 1 4Œ±-formyl-4Œ≤-methyl-5Œ±-cholesta-8-en-3Œ≤-ol + 1 dioxygen + 1 NADPH = 1 4Œ±-carboxy-4Œ≤-methyl-5Œ±-cholesta-8-en-3Œ≤-ol + 1 H2O + 1 NADP(+) | NADPH + dioxygen + 4Œ±-formyl-4Œ≤-methyl-5Œ±-cholesta-8-en-3Œ≤-ol <=> H2O + NADP(+) + 4Œ±-carboxy-4Œ≤-methyl-5Œ±-cholesta-8-en-3Œ≤-ol | intracellular | - | MetaCyc_FBGN0030485_MONOMER_i or MetaCyc_FBGN0030509_MONOMER_i | -
MNXR64129_i: 1 4Œ±-carboxy-4Œ≤-methyl-5Œ±-cholesta-8-en-3Œ≤-ol + 1 NADP(+) = 1 4Œ±-methyl-5Œ±-cholesta-8-en-3-one + 1 CO(2) + 1 NADPH | NADP(+) + 4Œ±-carboxy-4Œ≤-methyl-5Œ±-cholesta-8-en-3Œ≤-ol <=> NADPH + CO(2) + 4Œ±-methyl-5Œ±-cholesta-8-en-3-one | intracellular | 1.1.1.170 | - | -
MNXR24658_i: 1 H(+) + 1 4Œ±-methyl-5Œ±-cholesta-8-en-3-one + 1 NADPH = 1 4alpha-methylcholest-8-en-3beta-ol + 1 NADP(+) | H(+) + NADPH + 4Œ±-methyl-5Œ±-cholesta-8-en-3-one <=> NADP(+) + 4alpha-methylcholest-8-en-3beta-ol | intracellular | 1.1.1.270 | - | -
MNXR64133_i: 1 H(+) + 1 dioxygen + 1 4alpha-methylcholest-8-en-3beta-ol + 1 NADPH = 1 4Œ±-hydroxymethyl-5Œ±-cholesta-8-en-3Œ≤-ol + 1 H2O + 1 NADP(+) | H(+) + NADPH + dioxygen + 4alpha-methylcholest-8-en-3beta-ol <=> H2O + NADP(+) + 4Œ±-hydroxymethyl-5Œ±-cholesta-8-en-3Œ≤-ol | intracellular | - | MetaCyc_FBGN0030485_MONOMER_i or MetaCyc_FBGN0030509_MONOMER_i | -
MNXR64134_i: 1 H(+) + 1 4Œ±-hydroxymethyl-5Œ±-cholesta-8-en-3Œ≤-ol + 1 dioxygen + 1 NADPH = 1 4Œ±-formyl-5Œ±-cholesta-8-en-3Œ≤-ol + 2 H2O + 1 NADP(+) | H(+) + NADPH + dioxygen + 4Œ±-hydroxymethyl-5Œ±-cholesta-8-en-3Œ≤-ol <=> 2 H2O + NADP(+) + 4Œ±-formyl-5Œ±-cholesta-8-en-3Œ≤-ol | intracellular | - | MetaCyc_FBGN0030485_MONOMER_i or MetaCyc_FBGN0030509_MONOMER_i | -
MNXR64097_i: 1 H2O + 1 3-all-trans-hexaprenyl-4,5-dihydroxybenzoate + 1 NADP(+) = 1 H(+) + 1 3-hexaprenyl-4-hydroxybenzoate + 1 dioxygen + 1 NADPH | H2O + NADP(+) + 3-all-trans-hexaprenyl-4,5-dihydroxybenzoate <=> H(+) + NADPH + dioxygen + 3-hexaprenyl-4-hydroxybenzoate | intracellular | 1.14.13.- | - | -
MNXR62081_i: 1 H2O + 1 dioxygen + 1 a [protein]-L-lysine = 1 H(+) + 1 NH4(+) + 1 a protein L-allysine + 1 hydrogen peroxide | H2O + dioxygen + a [protein]-L-lysine <=> H(+) + hydrogen peroxide + NH4(+) + a protein L-allysine | intracellular | 1.4.3.13 | MetaCyc_FBGN0039848_MONOMER_i or MetaCyc_FBGN0034660_MONOMER_i | -
R314-RXN | H2O + nicotinamide <=> NH4(+) + nicotinate | intracellular | - | MetaCyc_FBGN0037906_MONOMER_i | -
MNXR63536_i: 1 H(+) + 1 nicotinate + 1 D-ribose 5-phosphate = 1 nicotinate beta-D-ribonucleotide + 1 H2O | H(+) + D-ribose 5-phosphate + nicotinate <=> H2O + nicotinate beta-D-ribonucleotide | intracellular | 3.2.2.- | - | -
MNXR24109_i: 1 H2O + 1 [tRNAArg2]-adenosine34 = 1 NH4(+) + 1 [tRNAArg2]-inosine34 | H2O + [tRNAArg2]-adenosine34 <=> NH4(+) + [tRNAArg2]-inosine34 | intracellular | 3.5.4.- | MetaCyc_FBGN0028658_MONOMER_i | -
MNXR22684_i: 2 H(+) + 1 dioxygen + 1 L-tryptophan zwitterion = 1 CO(2) + 1 NH4(+) + 1 H2O + 1 indole-3-acetaldehyde | 2 H(+) + dioxygen + L-tryptophan zwitterion <=> H2O + CO(2) + NH4(+) + indole-3-acetaldehyde | intracellular | 1.13.99.- | - | -
MNXR63774_i: 1 H(+) + 1 palmitoyl-CoA + 1 malonyl-CoA = 1 CoA + 1 CO(2) + 1 3-oxooctadecanoyl-CoA(4-) | H(+) + palmitoyl-CoA + malonyl-CoA <=> CO(2) + CoA + 3-oxooctadecanoyl-CoA(4-) | intracellular | 2.3.1.- | - | -
MNXR63205_i: 4 H(+) + 1 4-coumaroyl-CoA + 1 NADPH + 3 malonyl-CoA = 4 CoA + 3 CO(2) + 1 isoliquiritigenin + 1 H2O + 1 NADP(+) | 4 H(+) + NADPH + 4-coumaroyl-CoA + 3 malonyl-CoA <=> H2O + NADP(+) + 3 CO(2) + 4 CoA + isoliquiritigenin | intracellular | 2.3.1.170 | - | -
MNXR63349_i: 1 CO(2) + 1 H2O + 1 succinate(2-) + 1 GA36 = 1 2-oxoglutarate + 1 GA37 + 1 dioxygen | H2O + CO(2) + succinate(2-) + GA36 <=> 2-oxoglutarate + dioxygen + GA37 | intracellular | 1.14.11.- | MetaCyc_FBGN0053099_MONOMER_i | -
MNXR63348_i: 1 CO(2) + 1 succinate(2-) + 1 GA37 = 1 2-oxoglutarate + 1 GA14 + 1 dioxygen | CO(2) + succinate(2-) + GA37 <=> 2-oxoglutarate + dioxygen + GA14 | intracellular | 1.14.11.- | MetaCyc_FBGN0053099_MONOMER_i | -
MNXR63305_i: 1 H2O + 1 GA14 + 1 NADP(+) = 1 dioxygen + 1 GA14-aldehyde + 1 NADPH | H2O + NADP(+) + GA14 <=> NADPH + dioxygen + GA14-aldehyde | intracellular | 1.14.11.- | - | -
MNXR22941_i: 2 H(+) + 1 diprenylphlorisovalerophenone + 1 dioxygen = 1 humulone + 1 H2O | 2 H(+) + dioxygen + diprenylphlorisovalerophenone <=> H2O + humulone | intracellular | - | - | -
MNXR20070_i: 1 dioxygen + 1 acyl-CoA = 1 hydrogen peroxide + 1 a trans-2-enoyl-CoA | dioxygen + acyl-CoA <=> hydrogen peroxide + a trans-2-enoyl-CoA | intracellular | 1.3.3.6 | MetaCyc_FBGN0029924_MONOMER_i or MetaCyc_FBGN0034628_MONOMER_i or MetaCyc_FBGN0034629_MONOMER_i or MetaCyc_FBGN0031813_MONOMER_i | -
MNXR22955_i: 1 a trans-2-enoyl-CoA = 1 a trans-3-enoyl-CoA | a trans-2-enoyl-CoA <=> a trans-3-enoyl-CoA | intracellular | 5.3.3.8 | MetaCyc_FBGN0038049_MONOMER_i or MetaCyc_FBGN0035169_MONOMER_i or MetaCyc_FBGN0032160_MONOMER_i or MetaCyc_FBGN0032161_MONOMER_i or MetaCyc_FBGN0032162_MONOMER_i | -
RXN-7839 | a (3R)-3-hydroxyacyl-CoA <=> H2O + a trans-2-enoyl-CoA | intracellular | - | MetaCyc_FBGN0033761_MONOMER_i or MetaCyc_FBGN0033879_MONOMER_i or MetaCyc_FBGN0034191_MONOMER_i | -
MNXR22911_i: 1 H2O + 1 a trans-2-enoyl-CoA = 1 a (3R)-3-hydroxyacyl-CoA | H2O + a trans-2-enoyl-CoA <=> a (3R)-3-hydroxyacyl-CoA | intracellular | 4.2.1.119 | MetaCyc_FBGN0033761_MONOMER_i or MetaCyc_FBGN0033879_MONOMER_i or MetaCyc_FBGN0034191_MONOMER_i or MetaCyc_FBGN0028479_MONOMER_i | -
MNXR22956_i: 1 a cis-2-enoyl-CoA + 1 H2O = 1 a (3R)-3-hydroxyacyl-CoA | H2O + a cis-2-enoyl-CoA <=> a (3R)-3-hydroxyacyl-CoA | intracellular | 4.2.1.17 | MetaCyc_FBGN0033761_MONOMER_i or MetaCyc_FBGN0033879_MONOMER_i or MetaCyc_FBGN0034191_MONOMER_i or MetaCyc_FBGN0028479_MONOMER_i | -
ACETOACETYL-COA-REDUCTASE-RXN | NADP(+) + a (3R)-3-hydroxyacyl-CoA <=> H(+) + NADPH + 3-oxo-fatty acyl-CoA(4-) | intracellular | - | MetaCyc_FBGN0021765_MONOMER_i | -
MNXR61995_i: 1 CoA + 1 3-oxo-fatty acyl-CoA(4-) = 1 acetyl-CoA(4-) + 1 a 2,3,4-saturated fatty acyl CoA | CoA + 3-oxo-fatty acyl-CoA(4-) => acetyl-CoA(4-) + a 2,3,4-saturated fatty acyl CoA | intracellular | 2.3.1.16 | MetaCyc_FBGN0031043_MONOMER_i or MetaCyc_FBGN0017647_MONOMER_i or MetaCyc_FBGN0025352_MONOMER_i or MetaCyc_FBGN0032715_MONOMER_i or MetaCyc_FBGN0040064_MONOMER_i | -
MNXR61847_i: 1 acetate + 1 a 2,3,4-saturated fatty acyl CoA = 1 acetyl-CoA(4-) + 1 fatty acid anion | acetate + a 2,3,4-saturated fatty acyl CoA <=> acetyl-CoA(4-) + fatty acid anion | intracellular | 2.8.3.8 | - | -
MNXR61944_i: (4n) H(+) + (2n) NADH(2-) + 1 acetyl-CoA(4-) + (2n) NADPH + (n) malonyl-CoA = (n) CoA + (n) CO(2) + 1 acyl-CoA + (2n) NADP(+) + (2n) NAD(+) | H(+) + NADH(2-) + NADPH + acetyl-CoA(4-) + malonyl-CoA <=> NAD(+) + NADP(+) + CO(2) + CoA + acyl-CoA | intracellular | 2.3.1.86 | MetaCyc_FBGN0039156_MONOMER_i | -
MNXR59145_i: 1 H(+) + 1 CoA + 1 N-acylglycine = 1 glycine + 1 acyl-CoA | H(+) + CoA + N-acylglycine <=> acyl-CoA + glycine | intracellular | 2.3.1.13 | MetaCyc_FBGN0031791_MONOMER_i or MetaCyc_FBGN0029813_MONOMER_i or MetaCyc_FBGN0024362_MONOMER_i | -
MNXR22932_i: 1 H(+) + 1 CoA + 1 a plant ceramide (I) = 1 sphinganine + 1 acyl-CoA | H(+) + CoA + a plant ceramide (I) <=> acyl-CoA + sphinganine | intracellular | 2.3.1.- | - | -
MNXR22988_i: 1 diphosphate(3-) + 1 AMP + 1 acyl-CoA = 1 CoA + 1 ATP + 1 oleate | diphosphate(3-) + AMP + acyl-CoA => CoA + ATP + oleate | intracellular | 6.2.1.3 | MetaCyc_FBGN0027601_MONOMER_i or MetaCyc_FBGN0029945_MONOMER_i or MetaCyc_FBGN0039156_MONOMER_i or MetaCyc_FBGN0036821_MONOMER_i or MetaCyc_FBGN0010609_MONOMER_i or MetaCyc_FBGN0027348_MONOMER_i or MetaCyc_FBGN0028519_MONOMER_i or MetaCyc_FBGN0031703_MONOMER_i | -
MNXR62158_i: (n) CoA + (n) CO(2) + 1 acyl-CoA = 1 acyl-CoA + (n) malonyl-CoA | CO(2) + CoA <=> acyl-CoA + malonyl-CoA | intracellular | - | MetaCyc_FBGN0037534_MONOMER_i or MetaCyc_FBGN0037762_MONOMER_i or MetaCyc_FBGN0052072_MONOMER_i | -
MNXR63260_i: 1 CoA + 1 formononetin-7-O-glucoside-6''-malonate = 1 ononin + 1 malonyl-CoA | CoA + formononetin-7-O-glucoside-6''-malonate <=> ononin + malonyl-CoA | intracellular | 2.3.1.115 | - | -
MNXR22650_i: 1 H2O + 1 formononetin-7-O-glucoside-6''-malonate = 1 H(+) + 1 ononin + 1 malonate(2-) | H2O + formononetin-7-O-glucoside-6''-malonate <=> H(+) + ononin + malonate(2-) | intracellular | - | - | -
MNXR63261_i: 1 H2O + 1 ononin = 1 beta-D-glucose + 1 Formononetin | H2O + ononin <=> beta-D-glucose + Formononetin | intracellular | - | - | -
MNXR23420_i: 1 1-O-galloyl-beta-D-glucose + 1 1,2,3,4,6-pentakis-O-galloyl-beta-D-glucose = 1 4-O-digalloyl-1,2,3,6-tetra-O-Œ≤-D-galloylglucose + 1 beta-D-glucose | 1-O-galloyl-beta-D-glucose + 1,2,3,4,6-pentakis-O-galloyl-beta-D-glucose <=> beta-D-glucose + 4-O-digalloyl-1,2,3,6-tetra-O-Œ≤-D-galloylglucose | intracellular | 2.3.1.- | - | -
MNXR23426_i: 1 beta-D-glucose + 1 2,4-O-digalloyl-1,3,6-tri-O-Œ≤-D-galloylglucose = 1 4-O-digalloyl-1,2,3,6-tetra-O-Œ≤-D-galloylglucose + 1 1-O-galloyl-beta-D-glucose | beta-D-glucose + 2,4-O-digalloyl-1,3,6-tri-O-Œ≤-D-galloylglucose <=> 1-O-galloyl-beta-D-glucose + 4-O-digalloyl-1,2,3,6-tetra-O-Œ≤-D-galloylglucose | intracellular | 2.3.1.- | - | -
MNXR23416_i: 1 1-O-galloyl-beta-D-glucose + 1 1,2,6-tris-O-galloyl-beta-D-glucose = 1 beta-D-glucose + 1 1,2,3,6-tetrakis-O-galloyl-beta-D-glucose | 1-O-galloyl-beta-D-glucose + 1,2,6-tris-O-galloyl-beta-D-glucose <=> beta-D-glucose + 1,2,3,6-tetrakis-O-galloyl-beta-D-glucose | intracellular | 2.3.1.- | - | -
MNXR61961_i: 1 beta-D-glucose + 1 L-glutamine residue = 1 an ubiquinol + 1 D-glucono-1,5-lactone | beta-D-glucose + L-glutamine residue => D-glucono-1,5-lactone + an ubiquinol | intracellular | 1.1.5.2 | MetaCyc_FBGN0030591_MONOMER_i or MetaCyc_FBGN0030586_MONOMER_i or MetaCyc_FBGN0001112_MONOMER_i | -
MNXR61963_i: 1 beta-D-glucose + 1 an oxidized electron acceptor = 1 AH2 + 1 D-glucono-1,5-lactone | beta-D-glucose + an oxidized electron acceptor <=> AH2 + D-glucono-1,5-lactone | intracellular | 1.1.99.10 | MetaCyc_FBGN0030596_MONOMER_i | -
MNXR61977_i: 2 H(+) + 3 AH2 + 1 heme b + 3 dioxygen = 1 Fe(2+) + 3 H2O + 1 biliverdin(2-) + 1 carbon monoxide + 3 an oxidized electron acceptor | 2 H(+) + 3 AH2 + 3 dioxygen + heme b => 3 H2O + 3 an oxidized electron acceptor + Fe(2+) + biliverdin(2-) + carbon monoxide | intracellular | 1.14.99.3 | MetaCyc_FBGN0037933_MONOMER_i | -
MNXR61853_i: 1 CoA + 1 a [methyl-Co(III) corrinoid Fe-S protein] + 1 carbon monoxide = 1 acetyl-CoA(4-) + 1 a [Co(I) corrinoid Fe-S protein] | CoA + carbon monoxide + a [methyl-Co(III) corrinoid Fe-S protein] <=> acetyl-CoA(4-) + a [Co(I) corrinoid Fe-S protein] | intracellular | 2.3.1.169 | - | -
MNXR20546_i: 1 5-methyltetrahydrofolate(2-) + 1 a [Co(I) corrinoid Fe-S protein] = 1 (6S)-5,6,7,8-tetrahydrofolate + 1 a [methyl-Co(III) corrinoid Fe-S protein] | 5-methyltetrahydrofolate(2-) + a [Co(I) corrinoid Fe-S protein] <=> (6S)-5,6,7,8-tetrahydrofolate + a [methyl-Co(III) corrinoid Fe-S protein] | intracellular | 2.1.1.258 | - | -
RXN-6102 | ATP + L-glutamate + (6S)-5,6,7,8-tetrahydrofolate <=> ADP + phosphate + tetrahydrofolate-L-glutamate: C24H29N8O9 | intracellular | - | MetaCyc_FBGN0030407_MONOMER_i or MetaCyc_FBGN0051773_MONOMER_i | -
MNXR62026_i: 1 (6S)-5,6,7,8-tetrahydrofolate + 1 N-formylmethionyl-tRNA(fMet) = 1 10-formyltetrahydrofolate(2-) + 1 L-methionyl-tRNA(fMet) | (6S)-5,6,7,8-tetrahydrofolate + N-formylmethionyl-tRNA(fMet) <=> 10-formyltetrahydrofolate(2-) + L-methionyl-tRNA(fMet) | intracellular | 2.1.2.9 | MetaCyc_FBGN0039836_MONOMER_i | -
MNXR63810_i: 1 3-(methylthio)propionate + 1 (6S)-5,6,7,8-tetrahydrofolate = 1 3-mercaptopropionate + 1 5-methyltetrahydrofolate(2-) | (6S)-5,6,7,8-tetrahydrofolate + 3-(methylthio)propionate <=> 5-methyltetrahydrofolate(2-) + 3-mercaptopropionate | intracellular | 2.1.1.- | - | -
MNXR23980_i: 1 H(+) + 1 3-(methylthio)propionate + 1 5-methyltetrahydrofolate(2-) = 1 S,S-dimethyl-beta-propiothetin + 1 (6S)-5,6,7,8-tetrahydrofolate | H(+) + 3-(methylthio)propionate + 5-methyltetrahydrofolate(2-) <=> (6S)-5,6,7,8-tetrahydrofolate + S,S-dimethyl-beta-propiothetin | intracellular | 2.1.1.- | - | -